Organism: Parabacteroides distasonis ATCC 8503. Proteins placed by automatic annotation (unreviewed entries).

Sub-pathway: chorismate from D-erythrose 4-phosphate and phosphoenolpyruvate
Step 3 of 7: 3-dehydroquinate dehydratase (EC 4.2.1.10). Genes: aroQ (BDI_3301, A6LH42)
  3-dehydroquinate = 3-dehydroshikimate + H2O [RHEA:21096]
Step 6 of 7: 3-phosphoshikimate 1-carboxyvinyltransferase (EC 2.5.1.19). Genes: aroA (BDI_3146, A6LGN8)
  3-phosphoshikimate + phosphoenolpyruvate = 5-O-(1-carboxyvinyl)-3-phosphoshikimate + phosphate [RHEA:21256]

Pathway: chorismate biosynthesis (metabolic intermediate biosynthesis) in Parabacteroides distasonis ATCC 8503.
